Organism: Levilactobacillus namurensis DSM 19117. Proteins placed by automatic annotation (unreviewed entries).

Sub-pathway: LL-2,6-diaminopimelate from (S)-tetrahydrodipicolinate (succinylase route)
Step 3 of 3: succinyl-diaminopimelate desuccinylase (EC 3.5.1.18). Genes: FD30_GL000810 (A0A0R1JPP3), FD30_GL001173 (A0A0R1K4A1)
  N-succinyl-(2S,6S)-2,6-diaminopimelate + H2O = (2S,6S)-2,6-diaminopimelate + succinate [RHEA:22608]

Pathway: L-lysine biosynthesis via DAP pathway (amino-acid biosynthesis) in Levilactobacillus namurensis DSM 19117.
